D-Amino acid metabolism - Salipiger sp. CCB-MM3
KEGG pathway yan00470
Organism: Salipiger sp. CCB-MM3 (Prokaryotes > Bacteria > Alphaproteobacteria > Salipiger)
Genes are placed on KEGG's reference pathway by orthology. The organism may not use every step.
Class: Metabolism > Metabolism of other amino acids

Reactions:
  2,5-Dioxopentanoate => 2-Oxoglutarate. 2,5-Dioxopentanoate + NADP+ + H2O <=> 2-Oxoglutarate + NADPH + H+ (R00264, EC 1.2.1.26). Catalysed by 2,5-dioxopentanoate dehydrogenase: AYJ57_12960, AYJ57_23540.
  D-Ornithine <=> 5-Amino-2-oxopentanoic acid. D-Ornithine + 2-Oxo acid <=> 5-Amino-2-oxopentanoic acid + D-Amino acid (R02459, EC 2.6.1.21). Catalysed by D-alanine transaminase: AYJ57_18180, AYJ57_23475.
  D-Arginine <=> 5-Guanidino-2-oxopentanoate. D-Arginine + 2-Oxo acid <=> 5-Guanidino-2-oxopentanoate + D-Amino acid (R02924, EC 2.6.1.21). Catalysed by D-alanine transaminase: AYJ57_18180, AYJ57_23475.
  L-Alanine <=> D-Alanine (R00401, EC 5.1.1.1). Catalysed by alanine racemase: AYJ57_11980.
  D-Alanine <=> Pyruvate. D-Alanine + 2-Oxoglutarate <=> Pyruvate + D-Glutamate (R01148, EC 2.6.1.21). Catalysed by D-alanine transaminase: AYJ57_18180, AYJ57_23475.
  D-Alanine => D-Alanyl-D-alanine. ATP + 2 D-Alanine <=> ADP + Orthophosphate + D-Alanyl-D-alanine (R01150, EC 6.3.2.4). Catalysed by D-alanine-D-alanine ligase: AYJ57_11600.
  D-Alanine <=> Pyruvate. D-Amino acid + Pyruvate <=> 2-Oxo acid + D-Alanine (R01344, EC 2.6.1.21). Catalysed by D-alanine transaminase: AYJ57_18180, AYJ57_23475.
  L-Aspartate <=> D-Aspartate (R00491, EC 5.1.1.13). Catalysed by aspartate racemase: AYJ57_12685.
  D-Glutamine => D-Glutamate. D-Glutamine + H2O <=> D-Glutamate + Ammonia (R01579, EC 3.5.1.2). Catalysed by phosphoribosylformylglycinamidine synthase subunit PurQ / glutaminase: AYJ57_02050.
  D-Glutamate => UDP-N-acetylmuramoyl-L-alanyl-D-glutamate. ATP + UDP-N-acetylmuramoyl-L-alanine + D-Glutamate <=> ADP + Orthophosphate + UDP-N-acetylmuramoyl-L-alanyl-D-glutamate (R02783, EC 6.3.2.9). Catalysed by UDP-N-acetylmuramoylalanine--D-glutamate ligase: AYJ57_11555.
  D-Glutamate => N-Acetyl-D-glutamate. D-Glutamate + Acetyl-CoA <=> N-Acetyl-D-glutamate + CoA (R13096, EC 2.3.1.-). Catalysed by D-glutamate N-acetyltransferase: AYJ57_18170.
  N-Acetyl-D-glutamate <=> N-Acetyl-L-glutamate (R13097, EC 5.1.1.25). Catalysed by L-Ala-D/L-Glu epimerase / N-acetyl-D-glutamate racemase: AYJ57_18175.
  L-Glutamate <=> D-Glutamate (R00260, EC 5.1.1.3). Catalysed by glutamate racemase: AYJ57_02440.
  D-Serine <=> Pyruvate. D-Serine <=> Pyruvate + Ammonia (R00221, EC 4.3.1.18). Catalysed by D-serine dehydratase: AYJ57_23880.
  D-Phenylalanine => Phenylpyruvate. D-Phenylalanine + H2O + Quinone <=> Phenylpyruvate + Ammonia + Hydroquinone (R01374, EC 1.4.5.1). Catalysed by D-amino-acid dehydrogenase: AYJ57_15430.
  D-Phenylalanine <=> Phenylpyruvate. D-Phenylalanine + 2-Oxoglutarate <=> Phenylpyruvate + D-Glutamate (R01582, EC 2.6.1.21). Catalysed by D-alanine transaminase: AYJ57_18180, AYJ57_23475.
  LL-2,6-Diaminoheptanedioate <=> meso-2,6-Diaminoheptanedioate (R02735, EC 5.1.1.7). Catalysed by diaminopimelate epimerase: AYJ57_09955.
  meso-2,6-Diaminoheptanedioate => L-Lysine. meso-2,6-Diaminoheptanedioate <=> L-Lysine + CO2 (R00451, EC 4.1.1.20). Catalysed by diaminopimelate decarboxylase: AYJ57_08060.
  D-Lysine => 6-Amino-2-oxohexanoate. D-Lysine + 2-Oxo acid <=> 6-Amino-2-oxohexanoate + D-Amino acid (R02851, EC 2.6.1.21). Catalysed by D-alanine transaminase: AYJ57_18180, AYJ57_23475.
